Organism: Oryza officinalis

Inferred computationally, by protein orthology, from the curated rice pathway; names of forms and residue numbers follow that pathway's proteins.

Steps, following the curated links (steps without a link are placed after those that make their inputs):

Reaction 1: Tryptophan aminotransferase
2OG + L-Trp → L-Glu + indole-3-pyruvate
Compartment: cytosol
Enzyme or catalyst: Homologues of Tryptophan aminotransferase (LOC_OS05G07720.1), L-tryptophan:2-oxoglutarate transaminase activity (EC 2.6.1.27)
Where:
  2OG = 2-oxoglutarate(2-)
  L-Trp = L-tryptophan zwitterion
  L-Glu = L-glutamate(1-)
  indole-3-pyruvate = 3-(indol-3-yl)pyruvic acid
  Homologues of Tryptophan aminotransferase (LOC_OS05G07720.1) = any of OfLcomp8537_c0_seq1, OfLcomp8537_c0_seq2
Followed by: step 2

Reaction 2: Indole-3-pyruvate decarboxylase
indole-3-pyruvate → CO2 + indole acetaldehyde
Compartment: cytosol
Enzyme or catalyst: OfLcomp5423_c0_seq1, indolepyruvate decarboxylase activity (EC 4.1.1.74)
Where:
  indole acetaldehyde = indol-3-ylacetaldehyde
Followed by: step 9

Reaction 3: indole-3-pyruvate+O2+NADPH+H+->indole-3-acetate+CO2+NADP++H2O
indole-3-pyruvate + O2 + NADPH + H+ → IAA + CO2 + NADP+ + H2O
Compartment: cytosol
Where:
  IAA = indole-3-acetic acid

Reaction 4: L-tryptophan+NADPH+O2->indole-3-acetaldoxime+CO2+NADP++H2O
L-Trp + NADPH + H+ + O2 → indole-3-acetaldoxime + CO2 + NADP+ + H2O
Compartment: cytosol
Enzyme or catalyst: Homologues of Tryptophan monooxygenase (LOC_OS04G08828.1), tryptophan N-monooxygenase activity (EC 1.14.14.156)
Where:
  indole-3-acetaldoxime = indol-3-ylacetaldehyde oxime
  Homologues of Tryptophan monooxygenase (LOC_OS04G08828.1) = any of OfLcomp39675_c0_seq2, OfLcomp39675_c0_seq1
Followed by: step 5, step 9

Reaction 5: indole-3-acetaldoxime->indole-3-acetonitrile+H2O
indole-3-acetaldoxime → indole-3-acetonitrile + H2O
Compartment: cytosol
Enzyme or catalyst: Homologues of Indole-3-acetaldoxime dehydratase (LOC_OS01G12740.1), indoleacetaldoxime dehydratase activity (EC 4.8.1.3)
Where:
  Homologues of Indole-3-acetaldoxime dehydratase (LOC_OS01G12740.1) = any of OfLcomp24072_c0_seq1, OfLcomp35176_c0_seq1, OfLcomp24072_c0_seq2, OfLcomp5417_c0_seq2, OfLcomp5417_c0_seq1, OfLcomp83752_c0_seq1, OfLcomp10448_c0_seq1, OfLcomp24072_c0_seq3
Followed by: step 6

Reaction 6: indole-3-acetonitrile+H2O->ammonia+indole-3-acetate
indole-3-acetonitrile + H2O → NH3 + IAA
Compartment: cytosol
Enzyme or catalyst: Homologues of Indole-3-acetonitrile nitrilase (LOC_OS02G42330.1), nitrilase activity (EC 3.5.5.1)
Where:
  Homologues of Indole-3-acetonitrile nitrilase (LOC_OS02G42330.1) = any of OfLcomp6425_c0_seq1, OfLcomp2100_c0_seq1

Reaction 7: Aromatic-L-amino-acid decarboxylase
L-Trp → CO2 + tryptamine
Compartment: cytosol
Enzyme or catalyst: Homologues of Tryptophan decarboxylase (LOC_OS08G04560.1), aromatic-L-amino-acid decarboxylase activity (EC 4.1.1.28)
Where:
  Homologues of Tryptophan decarboxylase (LOC_OS08G04560.1) = any of OfLcomp7705_c0_seq3, OfLcomp7705_c0_seq1
Followed by: step 8, step 10
Leads on, in another pathway, to: Strictosidine synthase; tryptamine+NAD(P)H+H++O2->serotonin+NAD(P)++H2

Reaction 8: tryptamine+H2O+O2->ammonia+indole acetaldehyde+H2O2
tryptamine + H2O + O2 → NH3 + indole acetaldehyde + H2O2
Compartment: cytosol
Enzyme or catalyst: OfLcomp6468_c0_seq2, primary methylamine oxidase activity (EC 1.4.3.21)
Followed by: step 9

Reaction 9: Indole-3-acetaldehyde oxidase
indole acetaldehyde + O2 + H2O → IAA + H2O2
Compartment: cytosol
Enzyme or catalyst: Homologues of Indole-3-acetaldehyde oxidase (LOC_OS07G18120.1), indole-3-acetaldehyde oxidase activity (EC 1.2.3.7)
Where:
  Homologues of Indole-3-acetaldehyde oxidase (LOC_OS07G18120.1) = any of OfLcomp3514_c0_seq4, OfLcomp26429_c0_seq1, OfLcomp3514_c0_seq3, OfLcomp7169_c0_seq1, OfLcomp3514_c0_seq2, OfLcomp3514_c0_seq1, OfLcomp26429_c0_seq2, OfLcomp3514_c0_seq5

Reaction 10: tryptamine+O2+NADPH->N-hydroxyl-tryptamine+H2O+NADP+
tryptamine + O2 + NADPH + H+ → N-hydroxyl-tryptamine + H2O + NADP+
Compartment: cytosol
Enzyme or catalyst: Homologues of YUCCA like (LOC_OS01G45760.1), oxidoreductase activity, acting on paired donors, with incorporation or reduction of molecular oxygen, NAD(P)H as one donor, and incorporation of one atom of oxygen (EC 1.14.13)
Where:
  Homologues of YUCCA like (LOC_OS01G45760.1) = any of OfLcomp69781_c0_seq1, OfLcomp69781_c0_seq3, OfLcomp69781_c0_seq4, OfLcomp69781_c0_seq2, OfLcomp69781_c0_seq6

Participating genes (31): OfLcomp10448_c0_seq1, OfLcomp2100_c0_seq1, OfLcomp24072_c0_seq1, OfLcomp24072_c0_seq2, OfLcomp24072_c0_seq3, OfLcomp26429_c0_seq1, OfLcomp26429_c0_seq2, OfLcomp3514_c0_seq1, OfLcomp3514_c0_seq2, OfLcomp3514_c0_seq3, OfLcomp3514_c0_seq4, OfLcomp3514_c0_seq5, OfLcomp35176_c0_seq1, OfLcomp39675_c0_seq1, OfLcomp39675_c0_seq2, OfLcomp5417_c0_seq1, OfLcomp5417_c0_seq2, OfLcomp5423_c0_seq1, OfLcomp6425_c0_seq1, OfLcomp6468_c0_seq2, OfLcomp69781_c0_seq1, OfLcomp69781_c0_seq2, OfLcomp69781_c0_seq3, OfLcomp69781_c0_seq4, OfLcomp69781_c0_seq6, OfLcomp7169_c0_seq1, OfLcomp7705_c0_seq1, OfLcomp7705_c0_seq3, OfLcomp83752_c0_seq1, OfLcomp8537_c0_seq1, OfLcomp8537_c0_seq2

Pathway: IAA biosynthesis I
Plant Reactome R-OOF-1119486; GO: obsolete indoleacetic acid biosynthetic process via tryptophan (GO:0009848)

Parent pathway: Hormone signaling, transport, and metabolism